Organism: Scopulibacillus darangshiensis. Proteins placed by automatic annotation (unreviewed entries).

Sub-pathway: AMP from IMP
Step 1 of 2: adenylosuccinate synthase (EC 6.3.4.4). Genes: purA (EV207_13241, A0A4R2NNS9)
  IMP + L-aspartate + GTP = N(6)-(1,2-dicarboxyethyl)-AMP + GDP + phosphate + 2 H(+) [RHEA:15753]
Step 2 of 2: adenylosuccinate lyase (EC 4.3.2.2). Genes: EV207_12722 (A0A4R2NRS5)
  N(6)-(1,2-dicarboxyethyl)-AMP = fumarate + AMP [RHEA:16853]
  (2S)-2-[5-amino-1-(5-phospho-beta-D-ribosyl)imidazole-4-carboxamido]succinate = 5-amino-1-(5-phospho-beta-D-ribosyl)imidazole-4-carboxamide + fumarate [RHEA:23920]

Not placed at a step:
Other members. Genes: EV207_12947 (A0A4R2NPL9)

Pathway: AMP biosynthesis via de novo pathway (purine metabolism) in Scopulibacillus darangshiensis.
